One subsystem of Gallimonas_merdigallinarum_corn_gapFilled_adapted (ParkinsonLab/Chicken_microbiome), a genome-scale metabolic model of Candidatus Gallimonas merdigallinarum: 3 reactions and 1 gene.

1. Cysteine hydrogen-sulfide-lyase (adding HCN), EC 4.4.1.9
   HCN + Cysteine ⇌ H+ + H2S + L-3-Cyanoalanine  (cytosol)
   Genes: k141_870_942_1874

2. L-cysteine hydrogen-sulfide-lyase (adding HCN), EC 4.4.1.9
   L-Cysteine + HCN → H+ + H2S + L-3-Cyanoalanine  (cytosol)
   Genes: k141_870_942_1874

3. Cysteine hydrogen-sulfide-lyase (adding HCN), EC 4.4.1.9
   HCN + D-Cysteine → H+ + H2S + L-3-Cyanoalanine  (cytosol)
   Genes: k141_870_942_1874

Subsystem: cyanide degradation